Carbohydrate-active enzymes of one genome, by CAZy family (locus or protein name [GenBank protein]).
Glycoside Hydrolases (GH) in 27 proteins; GlycosylTransferases (GT) in 42 proteins; Carbohydrate Esterases (CE) in 2 proteins; Carbohydrate-Binding Modules (CBM) in 2 proteins

GH1 (1): M1425_2338 [ACP39066.1]
GH2 (1): M1425_2319 [ACP39050.1]
GH3 (1): M1425_2322 [ACP39052.1]
GH5 (1): M1425_2350 [ACP39078.1]
GH12 (2): M1425_0923 [ACP37717.1]; M1425_0337 [ACP37218.1]
GH13 (1): M1425_0479 [ACP37334.1]
GH15 (5): M1425_0261 [ACP37151.1]; M1425_2571 [ACP39279.1]; M1425_1229 [ACP37987.1]; M1425_2582 [ACP39290.1]; M1425_1068 [ACP37830.1]
GH29 (1): M1425_2300 [ACP39031.1]
GH31 (2): M1425_2307 [ACP39038.1]; M1425_2336 [ACP39064.1]
GH36 (1): M1425_2239 [ACP38972.1]
GH38 (1): M1425_2351 [ACP39079.1]
GH57 (2): M1425_1231 [ACP37989.1]; M1425_1063 [ACP37825.1]
GH78 (1): M1425_2334 [ACP39062.1]
GH116 (3): M1425_0924 [ACP37718.1]; M1425_2317 [ACP39048.1]; M1425_2640 [ACP39349.1]
GH122 (1): M1425_2318 [ACP39049.1]
GH170 (1): M1425_0424 [ACP37291.1]
GT2 (19): M1425_0182 [ACP37073.1]; M1425_0616 [ACP37443.1]; M1425_0648 [ACP37472.1]; M1425_0920 [ACP37713.1]; M1425_0987 [ACP37766.1]; M1425_0989 [ACP37768.1]; M1425_2012 [ACP38753.1]; M1425_2114 [ACP38854.1]; M1425_2126 [ACP38865.1]; M1425_2354 [ACP39083.1]; M1425_0618 [ACP37445.1]; M1425_0622 [ACP37449.1]; M1425_0623 [ACP37450.1]; M1425_0629 [ACP37455.1]; M1425_0634 [ACP37460.1]; M1425_0640 [ACP37466.1]; M1425_0975 [ACP37757.1]; M1425_0983 [ACP37763.1]; M1425_1000 [ACP37773.1]
GT4 (18): M1425_1457 [ACP38208.1]; M1425_2550 [ACP39258.1]; M1425_0615 [ACP37442.1]; M1425_0617 [ACP37444.1]; M1425_0624 [ACP37451.1]; M1425_0633 [ACP37459.1]; M1425_1029 [ACP37796.1]; M1425_2703 [ACP39412.1]; M1425_0403 [ACP37275.1]; M1425_0619 [ACP37446.1]; M1425_0625 [ACP37452.1]; M1425_0627 [ACP37454.1]; M1425_0635 (possible fragment) [ACP37461.1]; M1425_0647 (fragment) [ACP37471.1]; M1425_0988 [ACP37767.1]; M1425_2367 [ACP39096.1]; M1425_2526 [ACP39240.1]; M1425_2570 [ACP39278.1]
GT5 (1): M1425_1232 [ACP37990.1]
GT21 (1): M1425_0026 [ACP36918.1]
GT35 (1): M1425_0396 (fragment) [ACP37268.1]
GT66 (1): M1425_1167 [ACP37928.1]
GT115 (1): M1425_0273 [ACP37162.1]
CE9 (1): M1425_2641 [ACP39350.1]
CE14 (1): M1425_0404 [ACP37276.1]
CBM48+GH13 (2): M1425_0478 [ACP37333.1]; M1425_0477 [ACP37332.1]

Together, these records describe Saccharolobus islandicus M.14.25.